Pyruvate metabolism - Candidatus Pantoea soli
KEGG pathway pdis00620
Organism: Candidatus Pantoea soli (Prokaryotes > Bacteria > Enterobacteria > Pantoea)
The steps and any description are KEGG's general ones. This genome's genes are matched to them by orthology.
Class: Metabolism > Carbohydrate metabolism

Pyruvate oxidation, pyruvate => acetyl-CoA (module M00307, complete in this genome)
(1) Pyruvate + Thiamin diphosphate => 2-(alpha-Hydroxyethyl)thiamine diphosphate. Pyruvate + Thiamin diphosphate <=> 2-(alpha-Hydroxyethyl)thiamine diphosphate + CO2 (R00014, EC 1.2.4.1). Catalysed by pyruvate dehydrogenase E1 component: aceE (D8B20_03420).
(2) 2-(alpha-Hydroxyethyl)thiamine diphosphate + Enzyme N6-(lipoyl)lysine <=> [Dihydrolipoyllysine-residue acetyltransferase] S-acetyldihydrolipoyllysine + Thiamin diphosphate (R03270, EC 1.2.4.1). Catalysed by pyruvate dehydrogenase E1 component: aceE.
(3) [Dihydrolipoyllysine-residue acetyltransferase] S-acetyldihydrolipoyllysine <=> Acetyl-CoA + Enzyme N6-(dihydrolipoyl)lysine. Acetyl-CoA + Enzyme N6-(dihydrolipoyl)lysine <=> CoA + [Dihydrolipoyllysine-residue acetyltransferase] S-acetyldihydrolipoyllysine (R02569, EC 2.3.1.12). Catalysed by pyruvate dehydrogenase E2 component (dihydrolipoyllysine-residue acetyltransferase): D8B20_03425.
* Alternative to steps 1-3: Pyruvate => Acetyl-CoA. Pyruvate + CoA + NAD+ <=> Acetyl-CoA + CO2 + NADH + H+ (R00209, EC 1.2.1.104). Catalysed by pyruvate dehydrogenase E1 component: aceE; dihydrolipoyl dehydrogenase: lpdA (D8B20_03430); pyruvate dehydrogenase E2 component (dihydrolipoyllysine-residue acetyltransferase): D8B20_03425.
(4) Enzyme N6-(dihydrolipoyl)lysine <=> Enzyme N6-(lipoyl)lysine. Enzyme N6-(dihydrolipoyl)lysine + NAD+ <=> Enzyme N6-(lipoyl)lysine + NADH + H+ (R07618, EC 1.8.1.4). Catalysed by dihydrolipoyl dehydrogenase: lpdA.

Phosphate acetyltransferase-acetate kinase pathway, acetyl-CoA => acetate (module M00579, complete in this genome)
(1) Acetyl-CoA <=> Acetyl phosphate. Acetyl-CoA + Orthophosphate <=> CoA + Acetyl phosphate (R00230, EC 2.3.1.8). Catalysed by phosphate acetyltransferase: D8B20_11745.
(2) Acetyl phosphate <=> Acetate. ATP + Acetate <=> ADP + Acetyl phosphate (R00315, EC 2.7.2.1). Catalysed by acetate kinase: D8B20_11740.

CAM (Crassulacean acid metabolism), dark (module M00168, complete in this genome)
(1) Phosphoenolpyruvate + CO2 => Oxaloacetate. Orthophosphate + Oxaloacetate <=> H2O + Phosphoenolpyruvate + CO2 (R00345, EC 4.1.1.31). Catalysed by phosphoenolpyruvate carboxylase: D8B20_16750.
(2) Oxaloacetate <=> (S)-Malate. (S)-Malate + NAD+ <=> Oxaloacetate + NADH + H+ (R00342, EC 1.1.1.37). Catalysed by malate dehydrogenase: D8B20_15425.

Further reactions
* (S)-Malate <=> Pyruvate + CO2. (S)-Malate + NADP+ <=> Pyruvate + CO2 + NADPH + H+ (R00216, EC 1.1.1.40). Catalysed by malate dehydrogenase (oxaloacetate-decarboxylating)(NADP+): D8B20_12360.
* Pyruvate <=> Phosphoenolpyruvate. ATP + Pyruvate + H2O <=> AMP + Phosphoenolpyruvate + Orthophosphate (R00199, EC 2.7.9.2). Catalysed by pyruvate, water dikinase: D8B20_07660.
* Phosphoenolpyruvate => Pyruvate. ATP + Pyruvate <=> ADP + Phosphoenolpyruvate (R00200, EC 2.7.1.40). Catalysed by pyruvate kinase: pykF (D8B20_07725), pyk (D8B20_09785).
* Acetyl phosphate => Acetate. Acetyl phosphate + H2O <=> Acetate + Orthophosphate (R00317, EC 3.6.1.7). Catalysed by acylphosphatase: D8B20_06515.
* Acetyl-CoA + Formate <=> Pyruvate. Acetyl-CoA + Formate <=> CoA + Pyruvate (R00212, EC 2.3.1.54). Catalysed by formate C-acetyltransferase: pflB (D8B20_06220).
* Acetate <=> Acetyl adenylate. ATP + Acetate <=> Diphosphate + Acetyl adenylate (R00316, EC 6.2.1.1). Catalysed by acetyl-CoA synthetase: acs (D8B20_01595).
* Acetyl adenylate <=> Acetyl-CoA. Acetyl adenylate + CoA <=> AMP + Acetyl-CoA (R00236, EC 6.2.1.1). Catalysed by acetyl-CoA synthetase: acs.
* Acetyl-CoA => (S)-Malate. (S)-Malate + CoA <=> Acetyl-CoA + H2O + Glyoxylate (R00472, EC 2.3.3.9). Catalysed by malate synthase: D8B20_01095.
* (S)-Malate <=> Pyruvate. (S)-Malate + NAD+ <=> Pyruvate + CO2 + NADH + H+ (R00214, EC 1.1.1.38). Catalysed by malate dehydrogenase (oxaloacetate-decarboxylating): D8B20_11295.
* Pyruvate => Acetate. Pyruvate + Ubiquinone + H2O <=> Acetate + Ubiquinol + CO2 (R03145, EC 1.2.5.1). Catalysed by pyruvate dehydrogenase (quinone): D8B20_06130, D8B20_10820.
* Acetyl-CoA => Malonyl-CoA. ATP + Acetyl-CoA + HCO3- <=> ADP + Orthophosphate + Malonyl-CoA (R00742, EC 6.4.1.2). Catalysed by acetyl-CoA carboxylase, biotin carboxylase subunit: accC (D8B20_15540); acetyl-CoA carboxylase carboxyl transferase subunit alpha: accA (D8B20_03725); acetyl-CoA carboxylase carboxyl transferase subunit beta: accD (D8B20_11855); acetyl-CoA carboxylase biotin carboxyl carrier protein: D8B20_15535.
* Acetyl-CoA => alpha-Isopropylmalate. alpha-Isopropylmalate + CoA <=> Acetyl-CoA + 3-Methyl-2-oxobutanoic acid + H2O (R01213, EC 2.3.3.13). Catalysed by 2-isopropylmalate synthase: D8B20_03225, leuA (D8B20_08160).
* Pyruvate <=> (R)-Lactate. (R)-Lactate + Quinone <=> Pyruvate + Hydroquinone (R11591, EC 1.1.5.12). Catalysed by D-lactate dehydrogenase (quinone): D8B20_05710.
* (R)-Lactate <=> Pyruvate. (R)-Lactate + NAD+ <=> Pyruvate + NADH + H+ (R00704, EC 1.1.1.28). Catalysed by D-lactate dehydrogenase (quinone): D8B20_05710; D-lactate dehydrogenase: D8B20_08900.
* Oxaloacetate <=> Phosphoenolpyruvate. ATP + Oxaloacetate <=> ADP + Phosphoenolpyruvate + CO2 (R00341, EC 4.1.1.49). Catalysed by phosphoenolpyruvate carboxykinase (ATP): pckA (D8B20_16100).
* Phosphoenolpyruvate => Pyruvate. Nucleoside triphosphate + Pyruvate <=> NDP + Phosphoenolpyruvate (R02320, EC 2.7.1.40). Catalysed by pyruvate kinase: pykF, pyk.
* (S)-Malate <=> Fumarate. (S)-Malate <=> Fumarate + H2O (R01082, EC 4.2.1.2). Catalysed by fumarate hydratase, class I: D8B20_07260; fumarate hydratase, class II: fumC (D8B20_08045).
* (S)-Malate <=> Oxaloacetate. (S)-Malate + FAD <=> Oxaloacetate + FADH2 (R01257, EC 1.1.5.4). Catalysed by malate dehydrogenase (quinone): D8B20_16540, mqo (D8B20_18790).
* Ethanol <=> Acetaldehyde. Ethanol + NADP+ <=> Acetaldehyde + NADPH + H+ (R00746, EC 1.1.1.2). Catalysed by alcohol/geraniol dehydrogenase (NADP+): D8B20_19355; alcohol dehydrogenase (NADP+): D8B20_01490, D8B20_17595.
* Acetaldehyde <=> Acetyl-CoA. Acetaldehyde + CoA + NAD+ <=> Acetyl-CoA + NADH + H+ (R00228, EC 1.2.1.10). Catalysed by acetaldehyde dehydrogenase / alcohol dehydrogenase: D8B20_09305.
* Acetaldehyde <=> Acetate. Acetaldehyde + NADP+ + H2O <=> Acetate + NADPH + H+ (R00711, EC 1.2.1.-). Catalysed by aldehyde dehydrogenase: D8B20_04510, D8B20_07255.
* Ethanol <=> Acetaldehyde. Ethanol + NAD+ <=> Acetaldehyde + NADH + H+ (R00754, EC 1.1.1.1). Catalysed by S-(hydroxymethyl)glutathione dehydrogenase / alcohol dehydrogenase: D8B20_11345; acetaldehyde dehydrogenase / alcohol dehydrogenase: D8B20_09305; alcohol dehydrogenase, propanol-preferring: adhP (D8B20_04515).
* (R)-S-Lactoylglutathione => (R)-Lactate. (R)-S-Lactoylglutathione + H2O <=> Glutathione + (R)-Lactate (R01736, EC 3.1.2.6). Catalysed by hydroxyacylglutathione hydrolase: gloB (D8B20_03845), D8B20_06330.
* (R)-Lactaldehyde <=> Methylglyoxal. (R)-Lactaldehyde + NAD+ <=> Methylglyoxal + NADH + H+ (R02527, EC 1.1.1.79). Catalysed by glyoxylate/hydroxypyruvate reductase: ghrA (D8B20_07220).
* Methylglyoxal => Pyruvate. Methylglyoxal + NAD+ + H2O <=> Pyruvate + NADH + H+ (R00203, EC 1.2.1.22). Catalysed by lactaldehyde dehydrogenase / glycolaldehyde dehydrogenase: D8B20_08735.
* (S)-Lactaldehyde => (S)-Lactate. (S)-Lactaldehyde + NAD+ + H2O <=> (S)-Lactate + NADH + H+ (R01446, EC 1.2.1.22). Catalysed by lactaldehyde dehydrogenase / glycolaldehyde dehydrogenase: D8B20_08735.
* (R)-S-Lactoylglutathione <=> Methylglyoxal. (R)-S-Lactoylglutathione <=> Glutathione + Methylglyoxal (R02530, EC 4.4.1.5). Catalysed by lactoylglutathione lyase: D8B20_07795.

Other genes on the map
* D8B20_04140: alpha-hydroxy-acid oxidizing protein [K29125; EC 1.1.5.15]
* ghrB (D8B20_00090): glyoxylate/hydroxypyruvate reductase GhrB [K00090; EC 1.1.1.79, 1.1.1.81, 1.1.1.215]
* D8B20_09500: fumarylacetoacetate hydrolase family protein [K29029; EC 5.3.2.2]

Modules complete in this genome
* Phosphate acetyltransferase-acetate kinase pathway, acetyl-CoA => acetate (M00579)
* CAM (Crassulacean acid metabolism), dark (M00168)
* Pyruvate oxidation, pyruvate => acetyl-CoA (M00307)
